L-lysine degradation via saccharopine pathway in Aliivibrio salmonicida LFI1238

Class: Amino-acid degradation. Proteins placed by automatic annotation (unreviewed entries).

Sub-pathway: glutaryl-CoA from L-lysine
Step 6 of 6: dihydrolipoyllysine-residue succinyltransferase (EC 2.3.1.61). Genes: sucB (VSAL_I0847, B6EHV5)
  N(6)-[(R)-dihydrolipoyl]-L-lysyl-[protein] + succinyl-CoA = N(6)-[(R)-S(8)-succinyldihydrolipoyl]-L-lysyl-[protein] + CoA [RHEA:15213]
